Pentose and glucuronate interconversions in Brachyspira aalborgi PC3714II
Subsystem of AGORA2 Brachyspira aalborgi PC3714II, a genome-scale metabolic model of Brachyspira aalborgi PC3714II, version 2.01. It holds 9 reactions and 10 genes.

1. arabinose-5-phosphate isomerase (A5PISO), EC 5.3.1.13
   D-ribulose 5-phosphate(2-) <-> D-Arabinose 5-phosphate  (cytosol)
   Genes: Brachyspira_aalborgi_PC3714II__.RAST.CDS.1661
   MetaNetX MNXR300

2. L-arabinitol:NADP oxidoreductase (ABTOXy), EC 1.1.1.21
   L-arabinitol + NADP+ <-> L-arabinose + H+ + NADPH  (cytosol)
   Genes: Brachyspira_aalborgi_PC3714II__.RAST.CDS.2134 or Brachyspira_aalborgi_PC3714II__.RAST.CDS.1323
   MetaNetX MNXR757

3. glucuronate isomerase (D-glucuronate) (GUI1), EC 5.3.1.12
   D-glucuronate <-> D-Fructuronate  (cytosol)
   Genes: Brachyspira_aalborgi_PC3714II__.RAST.CDS.10
   MetaNetX MNXR2849

4. Mannonate oxidoreductase (MANAO), EC 1.1.1.57
   D-Mannonate + NAD+ <-> D-Fructuronate + H+ + NADH  (cytosol)
   Genes: Brachyspira_aalborgi_PC3714II__.RAST.CDS.8
   MetaNetX MNXR3421

5. glucuronate isomerase (D-galacturonate) (GUI2), EC 5.3.1.12
   D-Galacturonate <-> D-Tagaturonate  (cytosol)
   Genes: Brachyspira_aalborgi_PC3714II__.RAST.CDS.10
   MetaNetX MNXR84894

6. tagaturonate reductase (TAGURr), EC 1.1.1.58
   D-Altronate + NAD+ <-> H+ + NADH + D-Tagaturonate  (cytosol)
   Genes: Brachyspira_aalborgi_PC3714II__.RAST.CDS.11
   MetaNetX MNXR4977

7. D-mannonate hydrolyase (MNNH), EC 4.2.1.8
   D-Mannonate -> 2-Dehydro-3-deoxy-D-gluconate + H2O  (cytosol)
   Genes: Brachyspira_aalborgi_PC3714II__.RAST.CDS.9
   MetaNetX MNXR3617

8. 2-dehydro-3-deoxygluconokinase (DDGLK), EC 2.7.1.178, 2.7.1.45
   2-Dehydro-3-deoxy-D-gluconate + ATP -> 2-Dehydro-3-deoxy-D-gluconate 6-phosphate + ADP + H+  (cytosol)
   Genes: Brachyspira_aalborgi_PC3714II__.RAST.CDS.2194 or Brachyspira_aalborgi_PC3714II__.RAST.CDS.342

9. Rhamnulokinase (RMK2), EC 2.7.1.5
   ATP + L-xylulose <-> ADP + H+ + L-Xylulose 1-phosphate  (cytosol)
   Genes: Brachyspira_aalborgi_PC3714II__.RAST.CDS.1869
   MetaNetX MNXR73818